A pathway in Danio rerio.

Steps of the pathway (the order is not curated; it follows the arrows of the diagram):
1. (slc22a2, slc31a1) leads to KE1968: Increase, mitochondrial dysfunction
2. (slc22a2, slc31a1) leads to KE1815: Activation of ER stress
3. (slc22a2, slc31a1) leads to KE1848: Toll Like Receptor (TLR) dysregulation
4. (slc22a2, slc31a1) leads to KE1194: Increase, DNA damage
5. (slc22a2, slc31a1) leads to KE1262: Apoptosis
6. KE1968: Increase, mitochondrial dysfunction -- [Electron transport chain: OXPHOS system in mitochondria]
7. KE1968: Increase, mitochondrial dysfunction leads to KE1262: Apoptosis
8. KE1968: Increase, mitochondrial dysfunction <-> KE1115: Increased, Reactive oygen species
9. KE1262: Apoptosis -- [Apoptosis modulation and signaling]
10. KE1262: Apoptosis leads to KE55: Cell injury/death
11. KE55: Cell injury/death -- [Apoptosis modulation and signaling]
12. KE55: Cell injury/death -- [RIPK1-mediated regulated necrosis]
13. KE55: Cell injury/death -- [Autophagy]
14. KE55: Cell injury/death -- [Ferroptosis]
15. KE55: Cell injury/death leads to KE814: Occurence, kidney toxicity
16. KE1115: Increased, Reactive oygen species leads to KE1496: Increased, secretion of proinflammatory mediators
17. KE1115: Increased, Reactive oygen species -- [Oxidative damage response]
18. KE1115: Increased, Reactive oygen species -- [Oxidative stress response]
19. KE1496: Increased, secretion of proinflammatory mediators -- [Overview of proinflammatory and profibrotic mediators]
20. KE1496: Increased, secretion of proinflammatory mediators leads to KE1633: Increase in inflammation
21. KE1633: Increase in inflammation -- [Cytokines and inflammatory response]
22. KE1633: Increase in inflammation -- [Inflammatory response pathway]
23. KE1633: Increase in inflammation leads to KE55: Cell injury/death
24. KE1815: Activation of ER stress -- [Unfolded protein response]
25. [Unfolded protein response] leads to KE1262: Apoptosis
26. KE1848: Toll Like Receptor (TLR) dysregulation -- [Toll-like receptor signaling pathway]
27. KE1848: Toll Like Receptor (TLR) dysregulation -- [TLR4 signaling and tolerance]
28. KE1848: Toll Like Receptor (TLR) dysregulation leads to KE1496: Increased, secretion of proinflammatory mediators
29. KE1194: Increase, DNA damage -- [DNA repair pathways, full network]
30. KE1194: Increase, DNA damage -- [DNA damage response]
31. KE1194: Increase, DNA damage leads to KE1923: Altered gene expression, P53 dependent apoptosis pathway
32. KE1923: Altered gene expression, P53 dependent apoptosis pathway -- [p53 transcriptional gene network]
33. KE1923: Altered gene expression, P53 dependent apoptosis pathway leads to KE1115: Increased, Reactive oygen species

Gene products (2): slc22a2, slc31a1

Pathway name: Nephrotoxcicity adverse outcome pathway
Danio rerio pathway, WikiPathways WP5229
This pathway was inferred from Homo sapiens pathway WP5229.gpml (WP5229_r134519) with a 100.0% conversion rate.
Classified as: disease pathway; kidney tubule cell; chronic kidney disease; acute kidney tubular necrosis

Adverse outcome pathway showing the events of nephrotoxicity leading to tubular cell injury and death.

Linked pathways: Inflammatory response pathway; DNA damage response; p53 transcriptional gene network; Cytokines and inflammatory response; Ferroptosis; Autophagy; RIPK1-mediated regulated necrosis; Apoptosis modulation and signaling; TLR4 signaling and tolerance; Oxidative stress response; Overview of proinflammatory and profibrotic mediators; DNA repair pathways, full network; Electron transport chain: OXPHOS system in mitochondria; Toll-like receptor signaling pathway; Unfolded protein response; Oxidative damage response
References:
- Manohar S et al. (2018) Cisplatin nephrotoxicity: a review of the literature. J Nephrol. PMID 28382507
- Perazella MA et al. (2022) Drug-Induced Acute Kidney Injury. Clin J Am Soc Nephrol. PMID 35273009